Lipoprotein biosynthesis (N-acyl transfer) in Duganella radicis

Class: Protein modification. Proteins placed by automatic annotation (unreviewed entries).

Member: apolipoprotein N-acyltransferase (EC 2.3.1.269). Genes: lnt (GM676_26955, A0A6L6PQ10)
  N-terminal S-1,2-diacyl-sn-glyceryl-L-cysteinyl-[lipoprotein] + a glycerophospholipid = N-acyl-S-1,2-diacyl-sn-glyceryl-L-cysteinyl-[lipoprotein] + a 2-acyl-sn-glycero-3-phospholipid + H(+) [RHEA:48228]
